Organism: Zea mays
Source: MapMan bin assignment (PLAZA 5.0)

Genes assigned to this bin (1):
- LOC109942418 (3'-N-debenzoyl-2'-deoxytaxol N-benzoyltransferase)

MapMan bin: Secondary metabolism > phenolics > coumarin biosynthesis > coumarin synthase (COSY)
Identifier: 9.2.3.1
Parent bin: Secondary metabolism > phenolics > coumarin biosynthesis
